Pathway: Nucleotide excision repair - Harmonia axyridis (harlequin ladybird)
KEGG pathway haxr03420
Organism: Harmonia axyridis (harlequin ladybird) (Eukaryotes > Animals > Insects > Coleoptera)
Genes are placed on KEGG's reference pathway by orthology. The organism may not use every step.
Only part of this genome's gene assignments is listed here.
Class: Genetic Information Processing > Replication and repair

Genes
- Cdk7 (123673108): cyclin-dependent kinase 7 [K02202; EC 2.7.11.22, 2.7.11.23]
- DNApol-epsilon255 (123670723): DNA polymerase epsilon subunit 1 [K02324; EC 2.7.7.7]
- DNApol-epsilon58 (123688885): DNA polymerase epsilon subunit 2 [K02325; EC 2.7.7.7]
- Chrac-14 (123685005): DNA polymerase epsilon subunit 3 [K02326; EC 2.7.7.7]
- PolD1 (123685103): DNA polymerase delta subunit 1 [K02327; EC 2.7.7.7]
- PolD2 (123679921): DNA polymerase delta subunit 2 [K02328]
- Rpb11 (123672635): DNA-directed RNA polymerase II subunit RPB11 [K03008]
- RpII140 (123681297): DNA-directed RNA polymerase II subunit RPB2 [K03010; EC 2.7.7.6]
- RpII33 (123677455): DNA-directed RNA polymerase II subunit RPB3 [K03011]
- Polr2D (123677808): DNA-directed RNA polymerase II subunit RPB4 [K03012]
- Rpb5 (123678293): DNA-directed RNA polymerases I, II, and III subunit RPABC1 [K03013]
- RpII18 (123674800): DNA-directed RNA polymerases I, II, and III subunit RPABC2 [K03014]
- Rpb7 (123679287): DNA-directed RNA polymerase II subunit RPB7 [K03015]
- RpII15 (123675607): DNA-directed RNA polymerase II subunit RPB9 [K03017]
- Tfb1 (123684238): transcription initiation factor TFIIH subunit 1 [K03141]
- Ssl1 (123680412): transcription initiation factor TFIIH subunit 2 [K03142]
- Tfb4 (123680991): transcription initiation factor TFIIH subunit 3 [K03143]
- mrn (123671686): transcription initiation factor TFIIH subunit 4 [K03144]
- PolE4 (123680446): DNA polymerase epsilon subunit 4 [K03506; EC 2.7.7.7]
- Roc1a (123685006): E3 ubiquitin-protein ligase RBX1 [K03868; EC 2.3.2.32]
- PCNA (123688665): proliferating cell nuclear antigen [K04802]
- 123670606: cyclin H [K06634]
- RpA-70 (123676199): replication factor A1 [K07466]
- 123680019: cullin-4B-like [K10609]
- pic (123682103): DNA damage-binding protein 1 [K10610]
- RPA2 (123681153): replication factor A2 [K10739]
- 123680573: replication factor A3 [K10740]
- DNAlig1 (123672987): DNA ligase 1 [K10747; EC 6.5.1.1, 6.5.1.6, 6.5.1.7]
- Gnf1 (123679204): replication factor C subunit 1 [K10754]
- Xpc (123671069): xeroderma pigmentosum group C-complementing protein [K10838]
- Rad23 (123676968): UV excision repair protein RAD23 [K10839]
- 123678456: DNA excision repair protein ERCC-6 [K10841]
- Mat1 (123688578): CDK-activating kinase assembly factor MAT1 [K10842]
- hay (123672093): DNA excision repair protein ERCC-3 [K10843; EC 5.6.2.4]
- Xpd (123672994): DNA excision repair protein ERCC-2 [K10844; EC 5.6.2.3]
- mus201 (123677563): DNA excision repair protein ERCC-5 [K10846]
- Xpac (123685758): DNA-repair protein complementing XP-A cells [K10847]
- mei-9 (123677806): DNA excision repair protein ERCC-4 [K10848; EC 3.1.-.-]
